Prephenate biosynthesis in [Clostridium] cellulosi

Class: Metabolic intermediate biosynthesis. Proteins placed by automatic annotation (unreviewed entries).

Sub-pathway: prephenate from chorismate
Step 1 of 1: chorismate mutase (EC 5.4.99.5); prephenate dehydratase (EC 4.2.1.51). Genes: CCDG5_1828 (A0A078KMJ4)
  chorismate = prephenate [RHEA:13897]
  prephenate + H(+) = 3-phenylpyruvate + CO2 + H2O [RHEA:21648]
